cytokinins degradation

Organism: Theobroma cacao
Source: CocoaCyc enzyme list, placed on PMN pathways by enzyme name (computationally predicted pathway/genome database)

Identifier: PWY-2841
Synonyms: Cytokinins oxidation
Pathway class: Cytokinin Degradation; Metabolic Clusters
Evidence in the reference record: author statement, experimental
References: PMID 11154345, 12721786

Summary (from the reference record of this pathway):
Cytokinins, which are N6-substituted purine derivatives, are a class of plant hormones that plays important physiological roles in plants, from promotion of cell division, to release of lateral buds from apical dominance or delay of senescence. Cytokinin homeostasis is regulated by the rate of biosynthesis, import, conjugation (mainly in the form of glycosides) and degradation. Cytokinins are irreversibly degraded by cytokinin oxidases which catalyse cleavage of the N6-isopentenyl-side chain resulting in formation of adenine-type compounds. Cytokinins isopentenyladenine, zeatins and their ribosides are cleaved in a single enzymatic step by oxidative side chain cleavage. This activity has been recorded in many plants and is thought to plant a key role in controlling cytokinin levels in plants.

Reactions in order:
1. trans-zeatin riboside + H2O + FAD + H+ => adenosine + 3-methyl-4-trans-hydroxy-2-butenal + FADH2 (EC 1.5.99; RXN-4681)
   no enzyme is linked to this step in the database
2. cis-zeatin + H2O + FAD + H+ => 3-methyl-4-cis-hydroxy-2-butenal + adenine + FADH2 (EC 1.5.99; RXN-4662)
   no enzyme is linked to this step in the database
3. trans-zeatin + H2O + FAD + H+ => adenine + 3-methyl-4-trans-hydroxy-2-butenal + FADH2 (EC 1.5.99; RXN-4661)
   enzyme: trans-zeatin:FAD oxidoreductase, encoded by Thecc.09G088000
4. isopentenyl adenosine + H2O + FAD + H+ => adenosine + 3-methylbut-2-enal + FADH2 (EC 1.5.99; RXN-4641)
   no enzyme is linked to this step in the database
5. N6-dimethylallyladenine + FAD + H2O + H+ => 3-methylbut-2-enal + adenine + FADH2 (EC 1.5.99; RXN-4621)
   enzyme: isopentenyladenine:FAD oxidoreductase, encoded by Thecc.10G003000, Thecc.09G088000, Thecc.05G146500

Genes (3): Thecc.09G088000, Thecc.10G003000, Thecc.05G146500
